CTP biosynthesis via salvage pathway in Petrimonas mucosa

Class: Pyrimidine metabolism. Proteins placed by automatic annotation (unreviewed entries).

Sub-pathway: CTP from cytidine
Step 1 of 3: uridine/cytidine kinase (EC 2.7.1.48). Genes: udk (ING2E5A_1831, A0A1G4G802)
  cytidine + ATP = CMP + ADP + H(+) [RHEA:24674]
  uridine + ATP = UMP + ADP + H(+) [RHEA:16825]
